# Dioxin degradation - Sporomusa carbonis
KEGG pathway scao00621
Organism: Sporomusa carbonis (Prokaryotes > Bacteria > other Bacillota > Sporomusa)
Derived from the reference map by orthology, which does not show that the pathway is active here.
Class: Metabolism > Xenobiotics biodegradation and metabolism

## Reactions
- 2-Hydroxy-2,4-pentadienoate => 4-Hydroxy-2-oxopentanoate. 2-Hydroxy-2,4-pentadienoate + H2O <=> 4-Hydroxy-2-oxopentanoate (R02601, EC 4.2.1.80). Catalysed by 2-keto-4-pentenoate hydratase: xylJ (SCACP_39480).
- 4-Hydroxy-2-oxopentanoate => Pyruvate + Acetaldehyde. Acetaldehyde + Pyruvate <=> 4-Hydroxy-2-oxopentanoate (R00750, EC 4.1.3.39). Catalysed by 4-hydroxy 2-oxovalerate aldolase: SCACP_39460.
- Acetaldehyde => Acetyl-CoA. Acetaldehyde + CoA + NAD+ <=> Acetyl-CoA + NADH + H+ (R00228, EC 1.2.1.10). Catalysed by acetaldehyde dehydrogenase: bphJ (SCACP_39470).
- 2-Hydroxymuconate <=> gamma-Oxalocrotonate (R03966, EC 5.3.2.6). Catalysed by 4-oxalocrotonate tautomerase: SCACP_01520, SCACP_04970, ywhB (SCACP_17790).
